A KEGG organism pathway
Organism: Mangifera indica (mango) (Eukaryotes > Plants > Eudicots > Sumac family)
Derived from the reference map by orthology, which does not show that the pathway is active here.

Reaction sequence 1:
Step 1: L-Aspartate => Iminoaspartate. L-Aspartate + Oxygen <=> Iminoaspartate + Hydrogen peroxide (R00481, EC 1.4.3.16). Catalysed by L-aspartate oxidase: 123196206, 123206021.
Step 2: Iminoaspartate => Quinolinate. Quinolinate + 2 H2O + Orthophosphate <=> Iminoaspartate + Glycerone phosphate (R04292, EC 2.5.1.72). Catalysed by quinolinate synthase: 123211655, 123211656.
Step 3: Quinolinate => Nicotinate D-ribonucleotide. Nicotinate D-ribonucleotide + Diphosphate + CO2 <=> Quinolinate + 5-Phospho-alpha-D-ribose 1-diphosphate (R03348, EC 2.4.2.19). Catalysed by nicotinate-nucleotide pyrophosphorylase (carboxylating): 123212773.
Step 4: Nicotinate D-ribonucleotide <=> Deamino-NAD+. ATP + Nicotinate D-ribonucleotide <=> Diphosphate + Deamino-NAD+ (R03005, EC 2.7.7.1, 2.7.7.18). Catalysed by nicotinamide mononucleotide adenylyltransferase: 123212664.
Step 5: Deamino-NAD+ => NAD+. ATP + Deamino-NAD+ + L-Glutamine + H2O <=> AMP + Diphosphate + NAD+ + L-Glutamate (R00257, EC 6.3.5.1). Catalysed by NAD+ synthase (glutamine-hydrolysing): 123204469.

Further reactions:
Nicotinate D-ribonucleotide <=> Nicotinate. Nicotinate D-ribonucleotide + Diphosphate + ADP + Orthophosphate <=> Nicotinate + 5-Phospho-alpha-D-ribose 1-diphosphate + ATP + H2O + H+ (R01724, EC 6.3.4.21). Catalysed by nicotinate phosphoribosyltransferase: 123198564, 123210701, 123228902.
Nicotinate D-ribonucleotide => Nicotinate D-ribonucleoside. Nicotinate D-ribonucleotide + H2O <=> Nicotinate D-ribonucleoside + Orthophosphate (R03346, EC 3.1.3.5, 3.1.3.-). Catalysed by 5'/3'-nucleotidase: 123194439, 123212080, 123219817, 123219957; pyrimidine and pyridine-specific 5'-nucleotidase: 123216766, 123222633.
Nicotinate D-ribonucleoside => Nicotinate. Nicotinate D-ribonucleoside + H2O <=> Nicotinate + D-Ribose (R10046, EC 3.2.2.3). Catalysed by uridine nucleosidase: 123195351, 123196487, 123221361.
Deamino-NAD+ => Nicotinate D-ribonucleotide. Deamino-NAD+ + H2O <=> AMP + Nicotinate D-ribonucleotide (R03004, EC 3.6.1.22, 3.6.1.9). Catalysed by ectonucleotide pyrophosphatase/phosphodiesterase family member 1/3: 123200835, 123206892; NAD+ diphosphatase: 123194556, 123200537; ADP-ribose/NAD+ diphosphatase: 123193159, 123216123, 123217221, 123219086, 123223133.
NAD+ => Nicotinamide D-ribonucleotide. NAD+ + H2O <=> AMP + Nicotinamide D-ribonucleotide (R00103, EC 3.6.1.22, 3.6.1.9). Catalysed by ectonucleotide pyrophosphatase/phosphodiesterase family member 1/3: 123200835, 123206892; NAD+ diphosphatase: 123194556, 123200537; ADP-ribose/NAD+ diphosphatase: 123193159, 123216123, 123217221, 123219086, 123223133.
Nicotinamide D-ribonucleotide <=> NAD+. ATP + Nicotinamide D-ribonucleotide <=> Diphosphate + NAD+ (R00137, EC 2.7.7.1, 2.7.7.18). Catalysed by nicotinamide mononucleotide adenylyltransferase: 123212664.
NAD+ => NADP+. ATP + NAD+ <=> ADP + NADP+ (R00104, EC 2.7.1.23). Catalysed by NAD+ kinase: 123201457, 123209080, 123224957, 123229422.
NAD+ => Nicotinamide. NAD+ + Histone N6-acetyl-L-lysine + H2O <=> Nicotinamide + Histone-L-lysine + O-Acetyl-ADP-ribose + H+ (R10633, EC 2.3.1.286). Catalysed by NAD-dependent protein deacetylase/lipoamidase sirtuin 4: 123199286; NAD-dependent protein deacetylase sirtuin 6: 123201819, 123212492, 123217222.
NAD+ => Nicotinamide. NAD+ + Protein N6-acetyl-L-lysine + H2O <=> Nicotinamide + Protein lysine + O-Acetyl-ADP-ribose + H+ (R10634, EC 2.3.1.286). Catalysed by NAD-dependent protein deacetylase/lipoamidase sirtuin 4: 123199286; NAD-dependent protein deacetylase sirtuin 6: 123201819, 123212492, 123217222.
Nicotinamide D-ribonucleotide => Nicotinamide-beta-riboside. Nicotinamide D-ribonucleotide + H2O <=> Nicotinamide-beta-riboside + Orthophosphate (R02323, EC 3.1.3.5, 3.1.3.-). Catalysed by 5'/3'-nucleotidase: 123194439, 123212080, 123219817, 123219957; pyrimidine and pyridine-specific 5'-nucleotidase: 123216766, 123222633.
Nicotinamide-beta-riboside => Nicotinamide. Nicotinamide-beta-riboside + H2O <=> Nicotinamide + D-Ribose (R01273, EC 3.2.2.3). Catalysed by uridine nucleosidase: 123195351, 123196487, 123221361.

Compounds on the reference map, across all species:
NAD+; NADP+; Pyruvate; Succinate; L-Aspartate; Glycerone phosphate; Fumarate; Nicotinamide; Propanoate; Succinate semialdehyde; Nicotinate; 4-Aminobutanoate; Nicotinamide D-ribonucleotide; Nicotine; Deamino-NAD+; 2,3-Dimethylmaleate; 6-Hydroxynicotinate; (S)-6-Hydroxynicotine; 2,5-Dihydroxypyridine; Nicotinate D-ribonucleotide; 6-Hydroxypseudooxynicotine; Maleic acid; Maleamate; Methylitaconate; 1-Methylnicotinamide; 2-Methyleneglutarate; (R)-6-Hydroxynicotine; 2,6-Dihydroxypyridine; Nicotinamide-beta-riboside; 2,3,6-Trihydroxypyridine; (2R,3S)-2,3-Dimethylmalate; Quinolinate; 6-Oxo-1,4,5,6-tetrahydronicotinate; Nicotinurate; Iminoaspartate; Nicotinate D-ribonucleoside; N1-Methyl-2-pyridone-5-carboxamide; N1-Methyl-4-pyridone-5-carboxamide; 1-Methylpyrrolinium; 2,6-Dihydroxynicotinate; 2,6-Dihydroxypseudooxynicotine; 4-Methylaminobutyrate; 2,6-Dihydroxy-N-methylmyosmine; Blue pigment; 2-Formylglutarate; (R)-Nicotine; (S)-2-(Hydroxymethyl)glutarate; N-Formylmaleamic acid; 4-Oxo-1-(3-pyridyl)-1-butanone; 3-Succinoylpyridine; 6-Hydroxy-3-succinoylpyridine; Pseudooxynicotine; 3,3'-Bipyridine-2,2',5,5',6,6'-hexol; 5-(N-Methyl-4,5-dihydro-1H-pyrrol-2-yl)pyridin-2-ol; N-Methylmyosmine

The pathway described above: Nicotinate and nicotinamide metabolism - Mangifera indica (mango)
KEGG pathway minc00760
Class: Metabolism > Metabolism of cofactors and vitamins

Modules complete in this genome:
NAD biosynthesis, aspartate => quinolinate => NAD (M00115)

Related pathways:
Citrate cycle (TCA cycle); Alanine, aspartate and glutamate metabolism; Tryptophan metabolism; Pyruvate metabolism; C5-Branched dibasic acid metabolism; Tropane, piperidine and pyridine alkaloid biosynthesis
